One subsystem of EMBL GEMs Nonomuraea jiangxiensis CGMCC 4 6533, a genome-scale metabolic model of Nonomuraea jiangxiensis CGMCC 4 6533: 6 reactions and 4 genes.
The model file names no subsystems; reactions are grouped by the subsystem or pathway that their identifiers have in BiGG, VMH, KEGG or MetaCyc, so a group may be only a fragment of its pathway.

1. Catechol 2 3 dioxygenase, EC 1.13.11.2
   O2 + Catechol → 2-Hydroxymuconate semialdehyde  (cytosol)
   Genes: WP_090945817.1

2. 2 Hydroxymuconate semialdehyde, EC 1.2.1.85
   H2O + Nicotinamide adenine dinucleotide + 2-Hydroxymuconate semialdehyde → 3 H+ + Nicotinamide adenine dinucleotide - reduced + 2-Hydroxymuconate  (cytosol)
   Genes: WP_090946708.1

3. 4 oxalocrotonate tautomerase, EC 5.3.2.6
   2-Hydroxymuconate ⇌ 4-oxalocrotonate  (cytosol)

4. 4 oxalocrotonate decarboxylase
   H+ + 4-oxalocrotonate → CO2 + 2-Oxopent-4-enoate  (cytosol)
   Genes: WP_090938915.1

5. 2 hydroxymuconic semi aldehyde, EC 3.7.1.9
   H2O + 2-Hydroxymuconate semialdehyde → Formate + 2 H+ + 2-Oxopent-4-enoate  (cytosol)
   Genes: WP_090936699.1

6. Toluene monooxygenase  pWW0, EC 1.14.13, 1.14.13.
   H+ + Nicotinamide adenine dinucleotide - reduced + O2 + Toluene → H2O + Nicotinamide adenine dinucleotide + Benzyl alcohol  (cytosol)

Subsystem: Aromatic Compounds Degradation, Toluene Pathway